4 hydroxyphenylacetate catabolism in Polaromonas jejuensis NBRC 106434
Subsystem of EMBL GEMs Polaromonas jejuensis NBRC 106434, a genome-scale metabolic model of Polaromonas jejuensis NBRC 106434. It holds 8 reactions and 6 genes.
The model file names no subsystems; reactions are grouped by the subsystem or pathway that their identifiers have in BiGG, VMH, KEGG or MetaCyc, so a group may be only a fragment of its pathway.

1. 4 hydroxyphenylacetate 3 monooxygenase FADH2, EC 1.14.14.9
   Flavin adenine dinucleotide reduced + O2 + 4-Hydroxyphenylacetate -> Flavin adenine dinucleotide oxidized + H2O + 3-4-Dihydroxyphenylacetate  (cytosol)
   Genes: WP_068835012.1

2. 3 4 dihydroxyphenylacetate 2 3 dioxygenase, EC 1.13.11.15
   O2 + 3-4-Dihydroxyphenylacetate -> H+ + 2-Hydroxy-5-carboxymethylmuconate-Semialdehyde  (cytosol)

3. 4 carboxy 2 hydroxymuconate 6 semialdehyde dehydrogenase, EC 1.2.1.60
   H2O + Nicotinamide adenine dinucleotide + 2-Hydroxy-5-carboxymethylmuconate-Semialdehyde -> 2 H+ + Nicotinamide adenine dinucleotide - reduced + 5-Carboxymethyl-2-hydroxymuconate  (cytosol)
   Genes: WP_068834514.1

4. 5 carboxymethyl 2 hydroxymuconate delta isomerase, EC 5.3.3.10
   5-Carboxymethyl-2-hydroxymuconate -> 5-Carboxy-2-oxohept-3-enedioate  (cytosol)
   Genes: WP_068834146.1

5. 5 carboxy 2 oxohept 3 enedioate decarboxylation
   H+ + 5-Carboxy-2-oxohept-3-enedioate -> CO2 + 2-Hydroxyhepta-2-4-dienedioate  (cytosol)
   Genes: WP_068831308.1 or WP_068834842.1

6. 2hh24dd hydratase
   H2O + 2-Hydroxyhepta-2-4-dienedioate -> 4-Hydroxy-2-ketopimelate  (cytosol)

7. 4h2kpi Lyase, EC 4.1.2.52
   4-Hydroxy-2-ketopimelate -> Pyruvate + Succinic semialdehyde  (cytosol)
   Genes: WP_068835299.1

8. 4 hydroxyphenylacetate 3 monooxygenase nadh, EC 1.14.14.9
   H+ + Nicotinamide adenine dinucleotide - reduced + O2 + 4-Hydroxyphenylacetate -> H2O + Nicotinamide adenine dinucleotide + 3-4-Dihydroxyphenylacetate  (cytosol)
   Genes: WP_068835012.1